Organism: Streptomyces marianii. Proteins placed by automatic annotation (unreviewed entries).

Sub-pathway: IMP from hypoxanthine
Step 1 of 1: hypoxanthine phosphoribosyltransferase (EC 2.4.2.8). Genes: hpt (FEF34_16375, A0A5R9EE25)
  GMP + diphosphate = guanine + 5-phospho-alpha-D-ribose 1-diphosphate [RHEA:25424]
  IMP + diphosphate = hypoxanthine + 5-phospho-alpha-D-ribose 1-diphosphate [RHEA:17973]

Pathway: IMP biosynthesis via salvage pathway (purine metabolism) in Streptomyces marianii.
